Glutathione biosynthesis in Bordetella genomosp. 2

Class: Sulfur metabolism. Proteins placed by automatic annotation (unreviewed entries).

Sub-pathway: glutathione from L-cysteine and L-glutamate
Step 1 of 2: glutamate--cysteine ligase (EC 6.3.2.2). Genes: gshA (CAL24_01900, A0A261W9D4)
  L-cysteine + L-glutamate + ATP = gamma-L-glutamyl-L-cysteine + ADP + phosphate + H(+) [RHEA:13285]
Step 2 of 2: glutathione synthase (EC 6.3.2.3). Genes: gshB (CAL24_13795, A0A261VRW2)
  gamma-L-glutamyl-L-cysteine + glycine + ATP = glutathione + ADP + phosphate + H(+) [RHEA:13557]
